7,8-dihydroneopterin triphosphate biosynthesis in Hyphomonas johnsonii MHS-2

Class: Cofactor biosynthesis. Proteins placed by automatic annotation (unreviewed entries).

Sub-pathway: 7,8-dihydroneopterin triphosphate from GTP
Step 1 of 1: GTP cyclohydrolase I (EC 3.5.4.16). Genes: folE (HJO_10682, A0A059FM41)
  GTP + H2O = 7,8-dihydroneopterin 3'-triphosphate + formate + H(+) [RHEA:17473]
